Protein homeostasis > ubiquitin-proteasome system > ubiquitin-fold protein conjugation > Cullin-based ubiquitylation complexes > SKP1-CUL1-FBX (SCF) E3 ubiquitin ligase complexes > target protein binding component SKP1/ASK1
Oropetium thomaeum, MapMan bin assignment (PLAZA 5.0)

Identifier: 19.2.2.8.1.2
Parent bin: Protein homeostasis > ubiquitin-proteasome system > ubiquitin-fold protein conjugation > Cullin-based ubiquitylation complexes > SKP1-CUL1-FBX (SCF) E3 ubiquitin ligase complexes

Genes assigned to this bin (11):
Ot_Un117_g25809, Ot_Chr2_gn32278, Ot_Chr7_gn38390, Ot_Chr2_gn32105, Ot_Chr10_gn30374, Ot_Chr4_gn35366, Ot_Chr2_gn32277, Ot_Chr10_gn30242, Ot_Chr9_g13985, Ot_Chr1_gn31428, Ot_Chr7_gn37931
